L-isoleucine biosynthesis in Halomonas shengliensis

Class: Amino-acid biosynthesis. Proteins placed by automatic annotation (unreviewed entries).

Sub-pathway: 2-oxobutanoate from L-threonine
Step 1 of 1: threonine ammonia-lyase (EC 4.3.1.19). Genes: ilvA (SAMN04487957_102470, A0A1H0FJ08)
  L-threonine = 2-oxobutanoate + NH4(+) [RHEA:22108]

Sub-pathway: L-isoleucine from 2-oxobutanoate
Step 1 of 4: acetolactate synthase (EC 2.2.1.6). Genes: SAMN04487957_1136 (A0A1H0MQM2), SAMN04487957_1135 (A0A1H0MQP7)
  2 pyruvate + H(+) = (2S)-2-acetolactate + CO2 [RHEA:25249]
Step 2 of 4: ketol-acid reductoisomerase (NADP(+)) (EC 1.1.1.86); ketol-acid reductoisomerase [NAD(P)(+)] (EC 1.1.1.383). Genes: ilvC (SAMN04487957_1133, A0A1H0MQ26)
  (2R)-2,3-dihydroxy-3-methylbutanoate + NADP(+) = (2S)-2-acetolactate + NADPH + H(+) [RHEA:22068]
  (2R,3R)-2,3-dihydroxy-3-methylpentanoate + NADP(+) = (S)-2-ethyl-2-hydroxy-3-oxobutanoate + NADPH + H(+) [RHEA:13493]
Step 3 of 4: dihydroxy-acid dehydratase (EC 4.2.1.9). Genes: ilvD (SAMN04487957_101118, A0A1H0CQP7), ilvD (SAMN04487957_101377, A0A1H0DEA8)
  (2R,3R)-2,3-dihydroxy-3-methylpentanoate = (S)-3-methyl-2-oxopentanoate + H2O [RHEA:27694]
  (2R)-2,3-dihydroxy-3-methylbutanoate = 3-methyl-2-oxobutanoate + H2O [RHEA:24809]
Step 4 of 4: branched-chain-amino-acid transaminase (EC 2.6.1.42). Genes: SAMN04487957_107159 (A0A1H0KC55)
  L-leucine + 2-oxoglutarate = 4-methyl-2-oxopentanoate + L-glutamate [RHEA:18321]
  L-valine + 2-oxoglutarate = 3-methyl-2-oxobutanoate + L-glutamate [RHEA:24813]
  L-isoleucine + 2-oxoglutarate = (S)-3-methyl-2-oxopentanoate + L-glutamate [RHEA:24801]
Step 4 of 4: branched-chain-amino-acid transaminase (EC 2.6.1.42). Genes: ilvE (SAMN04487957_11049, A0A1H0LQ09)
  L-isoleucine + 2-oxoglutarate = (S)-3-methyl-2-oxopentanoate + L-glutamate [RHEA:24801]
  L-leucine + 2-oxoglutarate = 4-methyl-2-oxopentanoate + L-glutamate [RHEA:18321]
  L-valine + 2-oxoglutarate = 3-methyl-2-oxobutanoate + L-glutamate [RHEA:24813]
